Organism: Oryza sativa ssp. japonica
Source: MapMan bin assignment (PLAZA 5.0)

P1 family (9):
LOC4328448 LOC4328616 LOC4331814 LOC4336625 LOC4341778 LOC4341902 LOC4341965 LOC4342783 LOC4345883

P2 family (13):
ACA1, LOC4328480, LOC4331984, LOC4332447, LOC4333998, LOC4336912, LOC4337647, LOC4339199, LOC4348639, LOC4349735, LOC4351449, LOC4352664, Os03g0616400

P3 family (10):
- LOC4338405 (plasma membrane ATPase-like)
- LOC4331015 (ATPase 8, plasma membrane-type)
- LOC4337257 (plasma membrane ATPase-like)
- LOC4352910 (plasma membrane ATPase 1)
- LOC4333770 (plasma membrane ATPase 1)
- LOC4340312 (ATPase 6, plasma membrane-type)
- LOC4342621 (plasma membrane ATPase 1)
- LOC4331281 (plasma membrane ATPase 1)
- LOC4331853 (ATPase 10, plasma membrane-type)
- LOC4350530 (ATPase 3, plasma membrane-type)

P4 family (19):
LOC4332752, LOC4341328, LOC9270939, LOC4331429, LOC4347852, LOC4334345, Os03g0326200, Os03g0326100, LOC4348609, LOC4328458, LOC4341775, LOC4339407, LOC4332708, LOC4337521, LOC4345437, LOC4324268, Os10g0412050, LOC4341075, LOC4350436

P5 family (1):
- LOC4338738 (probable manganese-transporting ATPase PDR2)

MapMan bin: Solute transport > primary active transport > P-type ATPase superfamily
Identifier: 24.1.2
Parent bin: Solute transport > primary active transport
Child terms with annotated genes: Solute transport > primary active transport > P-type ATPase superfamily > P1 family (9); Solute transport > primary active transport > P-type ATPase superfamily > P2 family (13); Solute transport > primary active transport > P-type ATPase superfamily > P3 family (10); Solute transport > primary active transport > P-type ATPase superfamily > P4 family (19); Solute transport > primary active transport > P-type ATPase superfamily > P5 family (1)
